Subunit: EED
Organism: Homo sapiens

Predicted complexes listed under this subunit:
- EED, PHF19, MTF2 [hu.MAP]
- EPOP, EED, PHF19, MTF2 [hu.MAP]